Organism: Natrialba magadii ATCC 43099. Proteins placed by automatic annotation (unreviewed entries).

Sub-pathway: L-homoserine from L-aspartate
Step 1 of 3: aspartate kinase (EC 2.7.2.4). Genes: lysC (Nmag_1935, D3SV98)
  L-aspartate + ATP = 4-phospho-L-aspartate + ADP [RHEA:23776]

Sub-pathway: O-acetyl-L-homoserine from L-homoserine
Step 1 of 1: homoserine O-acetyltransferase (EC 2.3.1.31). Genes: metX (Nmag_1883, D3SV48)
  L-homoserine + acetyl-CoA = O-acetyl-L-homoserine + CoA [RHEA:13701]

Not placed at a step:
Other members. Genes: hom (Nmag_2515, D3SYA4)

Pathway: L-methionine biosynthesis via de novo pathway (amino-acid biosynthesis) in Natrialba magadii ATCC 43099.
